1816684.3 (emmamglass/ProbioticsAndWomensHealth): Ascorbate and aldarate metabolism
Organism: Corynebacterium pacaense
3 reactions and 4 genes.
The model file names no subsystems; reactions are grouped by the subsystem or pathway that their identifiers have in BiGG, VMH, KEGG or MetaCyc, so a group may be only a fragment of its pathway.
The model names genes by KEGG entries, such as kab:B7C62_09910. These are probably homologs, not this organism's own genes.

1. D-Glucuronolactone:NAD+ oxidoreductase, EC 1.2.1.3
   Glucurone + 2 H2O + NAD <=> D-Glucarate + NADH + 3 H+  (cytosol)
   Genes: kab:B7C62_09910

2. rxn07486, EC 2.7.1.69
   L-Ascorbate + Protein N-pros-phosphohistidine <=> L-Ascorbate 6-phosphate + Protein histidine  (cytosol)
   Genes: cgj:AR0_14705 or ccjz:ccrud_13720

3. L-Arabinono-1,4-lactone lactonohydrolase, EC 3.1.1.15
   L-Arabinono-1,4-lactone + H2O <=> L-Arabinonate + H+  (cytosol)
   Genes: cdx:CDES_13990

Genes: kab:B7C62_09910, cgj:AR0_14705, ccjz:ccrud_13720, cdx:CDES_13990